Path2Models BMID000000140310: One carbon pool by folate
Organism: Herpetosiphon aurantiacus (strain ATCC 23779 / DSM 785)
22 reactions and 21 genes.
The model assigns no subsystems; reactions are grouped by the KEGG pathway of their KEGG reaction, so a group may be only a fragment of its pathway. Arrows are two-way because the pipeline did not curate directions.

1. 5,10-Methylenetetrahydrofolate:glycine hydroxymethyltransferase (MNXR2619_i), EC 2.1.2.1
   (6R)-5,10-methylenetetrahydrofolate + H2O + glycine <-> L-serine + (6S)-5,6,7,8-tetrahydrofolate  (intracellular)
   Genes: Haur_0851 or Haur_2868 or Haur_3450 or MetaCyc_GHYA_865_MONOMER
   KEGG R00945

2. 10-Formyltetrahydrofolate:5'-phosphoribosylglycinamide formyltransferase (MNXR2551_i), EC 2.1.2.2
   H(+) + N(2)-formyl-N(1)-(5-phospho-D-ribosyl)glycinamide(2-) + (6S)-5,6,7,8-tetrahydrofolate <-> 10-formyltetrahydrofolate(2-) + N(1)-(5-phospho-D-ribosyl)glycinamide(1-)  (intracellular)
   Genes: Haur_0945 or Haur_1499 or Haur_2746 or MetaCyc_GHYA_959_MONOMER
   KEGG R04325

3. 10-Formyltetrahydrofolate:5'-phosphoribosyl-5-amino-4-imidazolecarboxamide formyltransferase (MNXR588_i), EC 2.1.2.3
   10-formyltetrahydrofolate(2-) + 5-amino-1-(5-phospho-D-ribosyl)imidazole-4-carboxamide(2-) <-> 5-formamido-1-(5-phospho-D-ribosyl)imidazole-4-carboxamide(2-) + (6S)-5,6,7,8-tetrahydrofolate  (intracellular)
   Genes: Haur_2746 or Haur_0945 or Haur_1499 or MetaCyc_GHYA_2777_MONOMER
   KEGG R04560

4. S-aminomethyldihydrolipoylprotein:(6S)-tetrahydrofolate aminomethyltransferase (ammonia-forming) (MNXR55550_i), EC 2.1.2.10
   NH4(+) + dihydrolipoylprotein + (6R)-5,10-methylenetetrahydrofolate <-> (6S)-5,6,7,8-tetrahydrofolate + S(8)-aminomethyldihydrolipoylprotein  (intracellular)
   Genes: Haur_2868 or Haur_3450 or Haur_0851
   KEGG R04125

5. 5-Methyltetrahydrofolate:L-homocysteine S-methyltransferase (MNXR3495_i), EC 2.1.1.13, 2.1.1.14
   L-methionine zwitterion + (6S)-5,6,7,8-tetrahydrofolate <-> homocysteine zwitterion + 5-methyltetrahydrofolate(2-)  (intracellular)
   Genes: Haur_2544 or Haur_2573 or Haur_3632 or MetaCyc_GHYA_2572_MONOMER
   KEGG R00946

6. Trimethylsulfonium:tetrahydrofolate N-methyltransferase (MNXR15078_i), EC 2.1.1.19
   H(+) + 5-methyltetrahydrofolate(2-) + dimethyl sulfide <-> trimethylsulfonium + (6S)-5,6,7,8-tetrahydrofolate  (intracellular)
   KEGG R02573

7. 5-Formiminotetrahydrofolate:L-glutamate N-formiminotransferase (MNXR32839_i), EC 2.1.2.5, 4.3.1.4
   L-glutamate + 5-formimidoyltetrahydrofolate(2-) <-> N-formimidoyl-L-glutamate(1-) + (6S)-5,6,7,8-tetrahydrofolate  (intracellular)
   Genes: Haur_0263 or MetaCyc_GHYA_266_MONOMER
   KEGG R02287

8. R04326 (MNXR15637_i), EC 2.1.2.2
   H2O + N(1)-(5-phospho-D-ribosyl)glycinamide(1-) + (6R)-5,10-methenyltetrahydrofolate <-> 2 H(+) + N(2)-formyl-N(1)-(5-phospho-D-ribosyl)glycinamide(2-) + (6S)-5,6,7,8-tetrahydrofolate  (intracellular)
   Genes: Haur_0945
   KEGG R04326

9. 5-Formyltetrahydrofolate:L-glutamate N-formiminotransferase (MNXR59457_i), EC 2.1.2.5
   H(+) + N-formyl-L-glutamate(2-) + (6S)-5,6,7,8-tetrahydrofolate <-> L-glutamate + 5-Formyltetrahydrofolate  (intracellular)
   Genes: Haur_0263
   KEGG R03189

10. S-Aminomethyldihydrolipoylprotein:(6S)-tetrahydrofolate aminomethyltransferase (ammonia-forming) (MNXR55428_i), EC 2.1.2.10
   H2O + (6R)-5,10-methenyltetrahydrofolate <-> H(+) + 5-Formyltetrahydrofolate  (intracellular)
   Genes: Haur_2868 or Haur_3450
   KEGG R02300

11. 10-Formyltetrahydrofolate:L-methionyl-tRNA N-formyltransferase (MNXR55425_i), EC 2.1.2.9
   (6S)-5,6,7,8-tetrahydrofolate + N-formylmethionyl-tRNA(fMet) <-> 10-formyltetrahydrofolate(2-) + Met-tRNA(Met)  (intracellular)
   Genes: Haur_4832
   KEGG R03940

12. 5,10-Methenyltetrahydrofolate 5-hydrolase (decyclizing) (MNXR3641_i), EC 3.5.4.9, 6.3.4.3
   H2O + (6R)-5,10-methenyltetrahydrofolate <-> H(+) + 10-formyltetrahydrofolate(2-)  (intracellular)
   Genes: Haur_4471 or MetaCyc_GHYA_4526_MONOMER
   KEGG R01655

13. Formate:tetrahydrofolate ligase (ADP-forming) (MNXR2319_i), EC 3.5.4.9, 6.3.4.3
   ATP + formate + (6S)-5,6,7,8-tetrahydrofolate <-> 10-formyltetrahydrofolate(2-) + ADP + phosphate  (intracellular)
   Genes: Haur_1499 or Haur_0945 or Haur_2746 or MetaCyc_GHYA_1521_MONOMER
   KEGG R00943

14. 10-Formyltetrahydrofolate amidohydrolase (MNXR2317_i), EC 3.5.1.10
   H2O + 10-formyltetrahydrofolate(2-) <-> H(+) + formate + (6S)-5,6,7,8-tetrahydrofolate  (intracellular)
   KEGG R00944

15. 5,10-Methylenetetrahydrofolate:D-alanine 2-hydroxymethyltransferase (MNXR14750_i), EC 2.1.2.7
   D-alanine zwitterion + (6R)-5,10-methylenetetrahydrofolate + H2O <-> 2-methylserine zwitterion + (6S)-5,6,7,8-tetrahydrofolate  (intracellular)
   Genes: Haur_0851 or Haur_2868 or Haur_3450
   KEGG R01225

16. 5,6,7,8-tetrahydrofolate:NADP+ oxidoreductase (MNXR1561_i), EC 1.5.1.3
   H(+) + dihydrofolate(2-) + NADPH <-> NADP(+) + (6S)-5,6,7,8-tetrahydrofolate  (intracellular)
   KEGG R00939

17. 5,10-methylenetetrahydrofolate:NADP+ oxidoreductase (MNXR3642_i), EC 1.5.1.5
   (6R)-5,10-methylenetetrahydrofolate + NADP(+) <-> (6R)-5,10-methenyltetrahydrofolate + NADPH  (intracellular)
   Genes: Haur_4471 or MetaCyc_GHYA_4526_MONOMER
   KEGG R01220

18. 5-Formiminotetrahydrofolate ammonia-lyase (cyclizing) (MNXR2315_i), EC 4.3.1.4
   2 H(+) + 5-formimidoyltetrahydrofolate(2-) <-> NH4(+) + (6R)-5,10-methenyltetrahydrofolate  (intracellular)
   Genes: Haur_0263
   KEGG R02302

19. 5,10-methylenetetrahydrofolate:NAD+ oxidoreductase (MNXR3643_i), EC 1.5.1.15, 1.5.1.5
   (6R)-5,10-methylenetetrahydrofolate + NAD(+) <-> NADH(2-) + (6R)-5,10-methenyltetrahydrofolate  (intracellular)
   Genes: Haur_4471 or MetaCyc_GHYA_4526_MONOMER
   KEGG R01218

20. 5-methyltetrahydrofolate:NAD+ oxidoreductase (MNXR3644_i), EC 1.5.1.20
   H(+) + NADH(2-) + (6R)-5,10-methylenetetrahydrofolate <-> 5-methyltetrahydrofolate(2-) + NAD(+)  (intracellular)
   Genes: MetaCyc_GHYA_3671_MONOMER
   KEGG R07168

21. 5-methyltetrahydrofolate:ferredoxin oxidoreductase (MNXR8683_i), EC 1.5.7.1
   2 H(+) + 2 reduced ferredoxin + (6R)-5,10-methylenetetrahydrofolate <-> 2 oxidized ferredoxin + 5-methyltetrahydrofolate(2-)  (intracellular)
   Genes: MetaCyc_GHYA_3671_MONOMER
   KEGG R01217

22. 5,10-Methylenetetrahydrofolate:dUMP C-methyltransferase (MNXR5095_i), EC 2.1.1.45
   (6R)-5,10-methylenetetrahydrofolate + dUMP <-> dTMP + dihydrofolate(2-)  (intracellular)
   Genes: MetaCyc_GHYA_4354_MONOMER
   KEGG R02101

Genes: Haur_0945, Haur_1499, Haur_2746, MetaCyc_GHYA_959_MONOMER, MetaCyc_GHYA_2777_MONOMER, Haur_0851, Haur_2868, Haur_3450, MetaCyc_GHYA_865_MONOMER, Haur_2544, Haur_2573, Haur_3632, MetaCyc_GHYA_2572_MONOMER, Haur_0263, MetaCyc_GHYA_266_MONOMER, Haur_4471, MetaCyc_GHYA_4526_MONOMER, Haur_4832, MetaCyc_GHYA_1521_MONOMER, MetaCyc_GHYA_4354_MONOMER, MetaCyc_GHYA_3671_MONOMER